L-leucine biosynthesis in Priestia koreensis

Class: Amino-acid biosynthesis. Proteins placed by automatic annotation (unreviewed entries).

Sub-pathway: L-leucine from 3-methyl-2-oxobutanoate
Step 1 of 4: 2-isopropylmalate synthase (EC 2.3.3.13). Genes: leuA (AMD01_08435, A0A0M0L779)
  3-methyl-2-oxobutanoate + acetyl-CoA + H2O = (2S)-2-isopropylmalate + CoA + H(+) [RHEA:21524]
Step 2 of 4: 3-isopropylmalate dehydratase (EC 4.2.1.33). Genes: leuD (AMD01_08450, A0A0M0L7B5), leuC (AMD01_08445, A0A0M0L8F1)
  (2R,3S)-3-isopropylmalate = (2S)-2-isopropylmalate [RHEA:32287]
Step 3 of 4: 3-isopropylmalate dehydrogenase (EC 1.1.1.85). Genes: leuB (AMD01_08440, A0A0M0L7V4)
  (2R,3S)-3-isopropylmalate + NAD(+) = 4-methyl-2-oxopentanoate + CO2 + NADH [RHEA:32271]
Step 4 of 4: branched-chain-amino-acid transaminase (EC 2.6.1.42). Genes: AMD01_06435 (A0A0M0L9C9)
  L-isoleucine + 2-oxoglutarate = (S)-3-methyl-2-oxopentanoate + L-glutamate [RHEA:24801]
  L-valine + 2-oxoglutarate = 3-methyl-2-oxobutanoate + L-glutamate [RHEA:24813]
  L-leucine + 2-oxoglutarate = 4-methyl-2-oxopentanoate + L-glutamate [RHEA:18321]
